Organism: Rattus norvegicus (translated from human by orthology)

Regulation collected from pathway and interaction resources:
A6J4J4 acts on [this gene product] [SPIKE; PMID 17525332]
Pdpk1 acts on [this gene product] [PhosphoPoint, SPIKE; PMID 17145710]
Cux1 represses transcription of [this gene product] [Pavlidis2021; PMID 19635798]
Binding partners, no direction known: A0A8I5ZP60 [HINT, IntAct; PMID 18794151, 20467437, 30021884]; A6HM13 [HINT, HPRD, Lit-BM-17; PMID 15358154, 33961781]; A6IIF0 [HPRD, Lit-BM-17; PMID 14578391]; A6ISR1 [HINT, HPRD, Lit-BM-17; PMID 14578391, 33961781]; A6KHC9 [HINT, IntAct; PMID 22388736, 33961781]; Ctbp1 [HPRD, InnateDB; PMID 15542832]; Krt18 [HPRD, Lit-BM-17; PMID 10809736]; Krt18 [HPRD, Lit-BM-17; PMID 10809736]; Krt8 [HPRD, Lit-BM-17; PMID 10809736]; Nfkbil1 [HINT, InnateDB, SPIKE; PMID 17353931, 33961781, 17145710]; Prp4k [HINT, Lit-BM-17; PMID 12077342, 33961781, 35271311, 23602568]; Rnps1 [BioGRID, DIP, HINT, HPRD, IntAct, Lit-BM-17, SPIKE; PMID 14517304, 22388736, 14729963, 17353931, 33961781, 16713569]; Srek1 [HINT, Lit-BM-17; PMID 14559993, 33961781, 26186194]; Srrm2 [HPRD, Lit-BM-17; PMID 14578391, 16159877]; Ywhag [DOMINO, HINT, HPRD, IntAct, SPIKE; PMID 15324660, 17353931, 17145710]

Target: Pnn
Identifier: D3ZAY8